NAD(+) biosynthesis in Stenotrophomonas humi

Class: Cofactor biosynthesis. Proteins placed by automatic annotation (unreviewed entries).

Sub-pathway: nicotinate D-ribonucleotide from nicotinate
Step 1 of 1: nicotinate phosphoribosyltransferase (EC 6.3.4.21). Genes: pncB (ABB26_01295, A0A0R0C9K9)
  5-phospho-alpha-D-ribose 1-diphosphate + nicotinate + ATP + H2O = nicotinate beta-D-ribonucleotide + ADP + phosphate + diphosphate [RHEA:36163]

Sub-pathway: quinolinate from L-kynurenine
Step 1 of 3: kynurenine 3-monooxygenase (EC 1.14.13.9). Genes: kmo (ABB26_14340, A0A0R0C8N2)
  L-kynurenine + NADPH + O2 + H(+) = 3-hydroxy-L-kynurenine + NADP(+) + H2O [RHEA:20545]
Step 2 of 3: kynureninase (EC 3.7.1.3). Genes: kynU (ABB26_14345, A0A0R0C090)
  3-hydroxy-L-kynurenine + H2O = 3-hydroxyanthranilate + L-alanine + H(+) [RHEA:25143]
  L-kynurenine + H2O = anthranilate + L-alanine + H(+) [RHEA:16813]
Step 3 of 3: 3-hydroxyanthranilate 3,4-dioxygenase (EC 1.13.11.6). Genes: nbaC (ABB26_14350, A0A0R0BYP8)
  3-hydroxyanthranilate + O2 = (2Z,4Z)-2-amino-3-carboxymuconate 6-semialdehyde [RHEA:17953]

Sub-pathway: nicotinate D-ribonucleotide from quinolinate
Step 1 of 1: nicotinate-nucleotide diphosphorylase (carboxylating) (EC 2.4.2.19). Genes: ABB26_15540 (A0A0R0BZ82)
  nicotinate beta-D-ribonucleotide + CO2 + diphosphate = quinolinate + 5-phospho-alpha-D-ribose 1-diphosphate + 2 H(+) [RHEA:12733]

Sub-pathway: deamido-NAD(+) from nicotinate D-ribonucleotide
Step 1 of 1: nicotinate-nucleotide adenylyltransferase (EC 2.7.7.18). Genes: nadD (ABB26_05260, A0A0R0CFW9)
  nicotinate beta-D-ribonucleotide + ATP + H(+) = deamido-NAD(+) + diphosphate [RHEA:22860]

Sub-pathway: NAD(+) from deamido-NAD(+) (L-Gln route)
Step 1 of 1: NAD(+) synthase (glutamine-hydrolyzing) (EC 6.3.5.1). Genes: nadE (ABB26_16665, A0A0R0BYB0)
  deamido-NAD(+) + L-glutamine + ATP + H2O = L-glutamate + AMP + diphosphate + NAD(+) + H(+) [RHEA:24384]
